Gluconeogenesis in Aminipila luticellarii

Class: Carbohydrate biosynthesis. Proteins placed by automatic annotation (unreviewed entries).

Member: fructose-bisphosphatase (EC 3.1.3.11). Genes: fbp (EQM06_02385, A0A410PT78)
  beta-D-fructose 1,6-bisphosphate + H2O = beta-D-fructose 6-phosphate + phosphate [RHEA:11064]
Member: glucose-6-phosphate isomerase (EC 5.3.1.9). Genes: pgi (EQM06_01085, A0A410PSG6)
  alpha-D-glucose 6-phosphate = beta-D-fructose 6-phosphate [RHEA:11816]
Member: triose-phosphate isomerase (EC 5.3.1.1). Genes: tpiA (EQM06_08300, A0A410PZ11)
  D-glyceraldehyde 3-phosphate = dihydroxyacetone phosphate [RHEA:18585]
Member: phosphoenolpyruvate carboxykinase (ATP) (EC 4.1.1.49). Genes: EQM06_12430 (A0A410PYK0)
  oxaloacetate + ATP = phosphoenolpyruvate + ADP + CO2 [RHEA:18617]
Member: L-serine ammonia-lyase (EC 4.3.1.17). Genes: sdaAB (EQM06_11945, A0A410PY61)
  L-serine = pyruvate + NH4(+) [RHEA:19169]
